# Acarbose and validamycin biosynthesis - Hoskinsella hominis
KEGG pathway ehn00525
Organism: Hoskinsella hominis (Prokaryotes > Bacteria > other Bacillota > Hoskinsella)
The steps and any description are KEGG's general ones. This genome's genes are matched to them by orthology.
Class: Metabolism > Biosynthesis of other secondary metabolites

[Reactions]
  D-Glucose 1-phosphate => dTDP-glucose. dTTP + D-Glucose 1-phosphate <=> Diphosphate + dTDP-glucose (R02328, EC 2.7.7.24). Catalysed by glucose-1-phosphate thymidylyltransferase: rfbA (H9Q80_16840).
  dTDP-glucose => dTDP-4-oxo-6-deoxy-D-glucose. dTDP-glucose <=> dTDP-4-oxo-6-deoxy-D-glucose + H2O (R06513, EC 4.2.1.46). Catalysed by dTDP-glucose 4,6-dehydratase: rfbB (H9Q80_16845).

[Compounds on the reference map, across all species]
D-Glucose 1-phosphate; dTDP-glucose; dTDP-4-amino-4,6-dideoxy-D-glucose; Acarbose; dTDP-4-oxo-6-deoxy-D-glucose; Validamycin A; 2-epi-5-epi-Valiolone; 2-epi-5-epi-Valiolone 7-phosphate; 5-epi-Valiolone 7-phosphate; 5-epi-Valiolone; 2-Keto-5-epi-valiolone; Valienone; Valienone 7-phosphate; Salbostatin; Cetoniacytone A; Validoxylamine A; alpha-D-Sedoheptulopyranose 7-phosphate; Acarbose 7IV-phosphate; 5-epi-Valiolol 7-phosphate; 1-epi-Valienol 7-phosphate; 1,7-Diphospho-1-epi-valienol; NDP-1-epi-valienol 7-phosphate; dTDP-acarviose-7-phosphate; 1-epi-Valienol 1-phosphate; NDP-1-epi-valienol; Salbostatin 6'-phosphate; Validamine 7-phosphate; Validone 7-phosphate; Validoxylamine A 7'-phosphate; 2-Amino-5-epi-valiolone; 2-Aminovalienone; Cetoniacytone B; Validamycin B; Valienol 1-phosphate; GDP-valienol; Valienol 7-phosphate

[Related pathways]
  Pentose phosphate pathway; Amino sugar and nucleotide sugar metabolism
